Propanoate degradation in Campylobacter estrildidarum

Class: Organic acid metabolism. Proteins placed by automatic annotation (unreviewed entries).

Member: aconitate hydratase (EC 4.2.1.3); 2-methylisocitrate dehydratase (EC 4.2.1.99). Genes: CQA69_04310 (A0A4U7BLA4)
  citrate = D-threo-isocitrate [RHEA:10336]
  (2S,3R)-3-hydroxybutane-1,2,3-tricarboxylate = 2-methyl-cis-aconitate + H2O [RHEA:17941]
